Organism: Homo sapiens
Evidence: text mining, prediction, high-throughput screens or automatic expansion of pathway diagrams; not curated as such by hand

Text-mined or predicted regulation:
1. EGF (Pro-epidermal growth factor) acts on [this gene product] [REACH; PMID 26942675]
2. EGFR (Epidermal growth factor receptor) acts on [this gene product] [REACH; PMID 26942675]
3. E2F4 (Transcription factor E2F4) regulates transcription of [this gene product] [HTRIdb, PAZAR, DoRothEA confidence D; PMID 17531812]
4. ELF1 (ETS-related transcription factor Elf-1) induces transcription of [this gene product] [ExTRI; PMID 15645134]
5. MEIS3 (Homeobox protein Meis3) induces transcription of [this gene product] [ExTRI; PMID 21059917]
6. MYC (Myc proto-oncogene protein) induces transcription of [this gene product] [ExTRI; PMID 17785433]
7. TP53 (Cellular tumor antigen p53) induces transcription of [this gene product] [ExTRI; PMID 23867003]
8. Transcription factors without a cited paper, each regulates transcription of [this gene product]: CEBPA, CTCF, EGR1, EPAS1, ETS1, FOS, FOXA1, GATA2, HNF4A, SOX2, SPI1, STAT1, TFAP2C [PAZAR, DoRothEA confidence D]; KLF13, SETDB1, TEAD2, TGIF2, ZHX2 [ReMap, DoRothEA confidence D]; SRF [ENCODE-distal]
9. Phosphorylation at Ser337 by PGK1 [REACH; PMID 26942675]
10. Phosphorylation at Thr338 by [this gene product] [REACH; PMID 32674438]; EGF [REACH; PMID 26942675]; EGFR [REACH; PMID 26942675]

Target: PDK1
Identifier: Q15118
Protein name: [Pyruvate dehydrogenase (acetyl-transferring)] kinase isozyme 1, mitochondrial